A KEGG organism pathway
Organism: Corynebacterium zhongnanshanii (Prokaryotes > Bacteria > Actinomycetota > Corynebacterium)
Projected from a reference pathway through KEGG orthologs, so not all of it need apply to this organism.

Genes:
- IAU67_05510: ribonuclease III [K03685; EC 3.1.26.3]
- orn (IAU67_02495): oligoribonuclease [K13288; EC 3.1.-.-]

The pathway described above: Ribosome biogenesis in eukaryotes - Corynebacterium zhongnanshanii
KEGG pathway czo03008
Class: Genetic Information Processing > Translation

Ribosomes are the cellular factories responsible for making proteins. In eukaryotes, ribosome biogenesis involves the production and correct assembly of four rRNAs and about 80 ribosomal proteins. It requires hundreds of factors not present in the mature particle. In the absence of these proteins, ribosome biogenesis is stalled and cell growth is terminated even under optimal growth conditions. The primary pre-rRNA transcript is assembled into the 90S pre-ribosome, which contains both 40S and 60S assembly factors. Within this complex, the pre-rRNA is cleaved. pre-60S ribosomes are subjected to several sequential processing steps in the nucleoplasm involving numerous assembly intermediates before it is exported to the cytoplasm and matured into the 60S ribosomal subunit. The pre-40S ribosome is matured to the small ribosomal subunit in the cytoplasm by cleavage.
